MapMan bin: Protein biosynthesis > mRNA quality control > NMD Nonsense-Mediated Decay > effector protein (SMG7)
Species: Zea mays
Database: MapMan bin assignment (PLAZA 5.0)
Identifier: 17.3.2.6
Parent bin: Protein biosynthesis > mRNA quality control > NMD Nonsense-Mediated Decay

Genes assigned to this bin (2):
- LOC100278146 (Protein SMG7)
- LOC100384817 (uncharacterized LOC100384817)
